Organism: Humitalea rosea. Proteins placed by automatic annotation (unreviewed entries).

Sub-pathway: L-serine from 3-phospho-D-glycerate
Step 1 of 3: phosphoglycerate dehydrogenase (EC 1.1.1.95); 2-oxoglutarate reductase (EC 1.1.1.399). Genes: C8P66_10819 (A0A2W7IIM9)
  (2R)-3-phosphoglycerate + NAD(+) = 3-phosphooxypyruvate + NADH + H(+) [RHEA:12641]
  (R)-2-hydroxyglutarate + NAD(+) = 2-oxoglutarate + NADH + H(+) [RHEA:49612]
Step 3 of 3: phosphoserine phosphatase (EC 3.1.3.3). Genes: C8P66_101166 (A0A2W7IT26)
  O-phospho-D-serine + H2O = D-serine + phosphate [RHEA:24873]
  O-phospho-L-serine + H2O = L-serine + phosphate [RHEA:21208]

Pathway: L-serine biosynthesis (amino-acid biosynthesis) in Humitalea rosea.
